Fatty acid beta-oxidation in Smittium megazygosporum

Class: Lipid metabolism. Proteins placed by automatic annotation (unreviewed entries).

Other members. Genes: BB560_003623 (A0A2T9ZBE9), BB560_002896 (A0A2T9ZDI4), BB560_001636 (A0A2T9ZH17)
